Organism: Avicennia marina
Source: MapMan bin assignment (PLAZA 5.0)

Coniferin beta-glucosidase (2):
MSTRG.14370, MSTRG.14371

MapMan bin: Cell wall organisation > lignin > monolignol glycosylation and deglycosylation
Identifier: 21.6.3
Parent bin: Cell wall organisation > lignin
Child terms with annotated genes: Cell wall organisation > lignin > monolignol glycosylation and deglycosylation > coniferin beta-glucosidase (2)
